# EDNRA
Organism: Ovis aries
Protein name: Endothelin-1 receptor

Ligands in cell-cell communication lists:
1. EDN1 (Endothelin-1): listed by ConnectomeDB2025; inferred from the human pair; PMID 10770212, 7647976, 9082970
2. EDN2: listed by ConnectomeDB2025; inferred from the human pair; PMID 9082970
3. EDN3: listed by ConnectomeDB2025; inferred from the human pair; PMID 11982704